Pathway: Pentose and glucuronate interconversions - Dichelobacter nodosus
KEGG pathway dno00040
Organism: Dichelobacter nodosus (Prokaryotes > Bacteria > other Gammaproteobacteria > Dichelobacter)
Projected from a reference pathway through KEGG orthologs, so not all of it need apply to this organism.
Class: Metabolism > Carbohydrate metabolism

## Reactions
D-Glucose 1-phosphate => UDP-glucose. UTP + D-Glucose 1-phosphate <=> Diphosphate + UDP-glucose (R00289, EC 2.7.7.9). Catalysed by UTP--glucose-1-phosphate uridylyltransferase: galU (DNO_0327).
D-Ribulose 5-phosphate <=> D-Xylulose 5-phosphate (R01529, EC 5.1.3.1). Catalysed by ribulose-phosphate 3-epimerase: rpe (DNO_0540).
